Glycine, serine and threonine metabolism in Vibrio natriegens NBRC 15636 = ATCC 14048 = DSM 759
Subsystem of modelBCMVA (27410/27410-2020-group-project-group-7_vibrio-natriegens), a genome-scale metabolic model of Vibrio natriegens NBRC 15636 = ATCC 14048 = DSM 759. It holds 5 reactions and 6 genes.
The model file names no subsystems; reactions are grouped by the subsystem or pathway that their identifiers have in BiGG, VMH, KEGG or MetaCyc, so a group may be only a fragment of its pathway.

1. Betaine-aldehyde dehydrogenase (BETALDHx), EC 1.2.1.8
   Betaine aldehyde + H2O + Nicotinamide adenine dinucleotide -> Glycine betaine + 2 H+ + Nicotinamide adenine dinucleotide - reduced  (cytosol)
   Genes: WP_020333793.1 or WP_020335441.1

2. Betaine-homocysteine S-methyltransferase (BHMT), EC 2.1.1.5
   Glycine betaine + L-Homocysteine -> L-Methionine + N,N-Dimethylglycine  (cytosol)

3. DMGDH
   Flavin adenine dinucleotide oxidized + H2O + N,N-Dimethylglycine <-> Flavin adenine dinucleotide reduced + Formaldehyde + Sarcosine  (cytosol)

4. Glycine-cleavage complex (GCCa), EC 1.4.4.2
   Glycine + H+ + Lipoylprotein -> CO2 + S Aminomethyldihydrolipoylprotein  (cytosol)
   Genes: WP_020336079.1

5. 2-Oxobutanoate dehydrogenase, cytosolic (OBDHc)
   2-Oxobutanoate + Coenzyme A + Nicotinamide adenine dinucleotide -> CO2 + Nicotinamide adenine dinucleotide - reduced + Propanoyl-CoA  (cytosol)
   Genes: WP_014234327.1 and WP_020334965.1 and WP_020334966.1

Genes: WP_020333793.1, WP_020335441.1, WP_020336079.1, WP_014234327.1, WP_020334965.1, WP_020334966.1